Pathway: Glycosaminoglycan degradation - Gekko japonicus (Schlegel's Japanese gecko)
KEGG pathway gja00531
Organism: Gekko japonicus (Schlegel's Japanese gecko) (Eukaryotes > Animals > Reptiles > Squamata)
Derived from the reference map by orthology, which does not show that the pathway is active here.
Class: Metabolism > Glycan biosynthesis and metabolism

[Heparan sulfate degradation (module M00078, complete in this genome)]
1) Heparan sulfate <=> (GlcA)2 (GlcN)1 (GlcNAc)1 (LIdoA)1 (S)4. Heparan sulfate + H2O <=> Heparan sulfate + G13034 (R07811, EC 3.2.1.166, 3.2.1.-). Catalysed by heparanase: HPSE (107116059); heparanase 2: HPSE2 (107114417), 107121129.
2) (GlcA)2 (GlcN)1 (GlcNAc)1 (LIdoA)1 (S)4 => (GlcA)2 (GlcN)1 (GlcNAc)1 (LIdoA)1 (S)3. G13034 + H2O <=> G13035 + Sulfate (R07812, EC 3.1.6.13). Catalysed by iduronate 2-sulfatase: IDS (107107996).
3) (GlcA)2 (GlcN)1 (GlcNAc)1 (LIdoA)1 (S)3 => (GlcA)2 (GlcN)1 (GlcNAc)1 (S)3. G13035 + H2O <=> G13036 + L-Iduronic acid (R07813, EC 3.2.1.76). Catalysed by L-iduronidase: 107117238.
4) (GlcA)2 (GlcN)1 (GlcNAc)1 (S)3 => (GlcA)2 (GlcN)1 (GlcNAc)1 (S)2. G13036 + H2O <=> G13037 + Sulfate (R07814, EC 3.10.1.1). Catalysed by N-sulfoglucosamine sulfohydrolase: SGSH (107119861).
5) (GlcA)2 (GlcN)1 (GlcNAc)1 (S)2 => (GlcA)2 (GlcNAc)2 (S)2. Acetyl-CoA + G13037 <=> CoA + G13038 (R07815, EC 2.3.1.78). Catalysed by heparan-alpha-glucosaminide N-acetyltransferase: HGSNAT (107107429).
6) (GlcA)2 (GlcNAc)2 (S)2 => (GlcA)2 (GlcNAc)1 (S)2. G13038 + H2O <=> G13039 + N-Acetyl-D-glucosamine (R07816, EC 3.2.1.50). Catalysed by alpha-N-acetylglucosaminidase: NAGLU (107111462).
7) (GlcA)2 (GlcNAc)1 (S)2 => (GlcA)2 (GlcNAc)1 (S)1. Reaction R07817. No gene is listed for this step.
8) (GlcA)2 (GlcNAc)1 (S)1 => (GlcA)1 (GlcNAc)1 (S)1. G13040 + H2O <=> G09660 + D-Glucuronate (R07818, EC 3.2.1.31). Catalysed by beta-glucuronidase: GUSB (107112481).
9) (GlcA)1 (GlcNAc)1 (S)1 => (GlcA)1 (GlcNAc)1. G09660 + H2O <=> G02632 + Sulfate (R07819, EC 3.1.6.14). Catalysed by N-acetylglucosamine-6-sulfatase: 107107823, GNS (107114039).

[Keratan sulfate degradation (module M00079, complete in this genome)]
1) Keratan sulfate => (Gal)2 (GlcNAc)2 (S)3. Reaction R07805. No gene is listed for this step.
2) (Gal)2 (GlcNAc)2 (S)3 => (Gal)2 (GlcNAc)2 (S)2. G01945 + H2O <=> G01977 + Sulfate (R07806, EC 3.1.6.4). Catalysed by N-acetylgalactosamine-6-sulfatase: GALNS (107115627).
3) (Gal)2 (GlcNAc)2 (S)2 => (Gal)1 (GlcNAc)2 (S)2. G01977 + H2O <=> G13073 + D-Galactose (R07807, EC 3.2.1.23). Catalysed by beta-galactosidase: GLB1 (107124019).
4) (Gal)1 (GlcNAc)2 (S)2 => (Gal)1 (GlcNAc)2 (S)1. G13073 + H2O <=> G13074 + Sulfate (R07808, EC 3.1.6.14). Catalysed by N-acetylglucosamine-6-sulfatase: 107107823, GNS.
5) (Gal)1 (GlcNAc)2 (S)1 => (Gal)1 (GlcNAc)1 (S)1. G13074 + H2O <=> G01391 + N-Acetyl-D-glucosamine (R07809, EC 3.2.1.52). Catalysed by hexosaminidase: HEXB (107118079), HEXA (107124051).
* Alternative to steps 4-5: (Gal)1 (GlcNAc)2 (S)2 => (Gal)1 (GlcNAc)1 (S)1. G13073 + H2O <=> G01391 + N-Acetyl-D-glucosamine 6-sulfate (R07810, EC 3.2.1.52). Catalysed by hexosaminidase: HEXB, HEXA.

[Dermatan sulfate degradation (module M00076, complete in this genome)]
1) Dermatan sulfate => (GalNAc)2 (GlcA)1 (LIdoA)1 (S)3. Reaction R07820. No gene is listed for this step.
2) (GalNAc)2 (GlcA)1 (LIdoA)1 (S)3 => (GalNAc)2 (GlcA)1 (LIdoA)1 (S)2. G13041 + H2O <=> G13042 + Sulfate (R07821, EC 3.1.6.13). Catalysed by iduronate 2-sulfatase: IDS.
3) (GalNAc)2 (GlcA)1 (LIdoA)1 (S)2 => (GalNAc)2 (GlcA)1 (S)2. G13042 + H2O <=> G12336 + L-Iduronic acid (R07822, EC 3.2.1.76). Catalysed by L-iduronidase: 107117238.
4) (GalNAc)2 (GlcA)1 (S)2 => (GalNAc)2 (GlcA)1 (S)1. G12336 + H2O <=> G13043 + Sulfate (R07823, EC 3.1.6.12). Catalysed by arylsulfatase B: ARSB (107117399).
5) (GalNAc)2 (GlcA)1 (S)1 => DWA-2. G13043 + H2O <=> DWA-2 + N-Acetylgalactosamine (R07824, EC 3.2.1.35). Catalysed by hyaluronoglucosaminidase: 107108394, 107108395, HYAL1 (107116007), HYAL2 (107116008), 107118546, HYAL3 (107118632).

[Further reactions]
* (GalNAc)2 (GlcA)1 (S)2 => DWA-2. G12336 + H2O <=> DWA-2 + N-Acetylgalactosamine 4-sulfate (R07825, EC 3.2.1.35). Catalysed by hyaluronoglucosaminidase: 107108394, 107108395, HYAL1, HYAL2, 107118546, HYAL3.
* Hyaluronic acid => (GlcA)2 (GlcNAc)2. Hyaluronic acid + H2O <=> Hyaluronic acid + G00526 (R10905, EC 3.2.1.35). Catalysed by hyaluronoglucosaminidase: 107108394, 107108395, HYAL1, HYAL2, 107118546, HYAL3.
* (GlcA)2 (GlcNAc)2 => (GlcA)1 (GlcNAc)2. G00526 + H2O <=> G00711 + D-Glucuronate (R10830, EC 3.2.1.31). Catalysed by beta-glucuronidase: GUSB.

[Modules complete in this genome]
* Dermatan sulfate degradation (M00076)
* Chondroitin sulfate degradation (M00077)
* Heparan sulfate degradation (M00078)
* Keratan sulfate degradation (M00079)
